A KEGG organism pathway
Organism: Xanthomonas hortorum pv. gardneri (Prokaryotes > Bacteria > other Gammaproteobacteria > Xanthomonas)
Genes are placed on KEGG's reference pathway by orthology. The organism may not use every step.

## Interactions and regulation (reference wiring, genes placed by orthology)
- Sulfate/Thiosulfate is linked to the complex of BI317_05895 [cysA] + BI317_05890 [cysW] + BI317_05885 [cysU] (relation type not given).
- Orthophosphate is linked to the complex of BI317_15360 [pstB] + BI317_15355 [pstA] + BI317_15350 [pstC] + BI317_15340 [pstS]/BI317_15345 [pstS] (relation type not given).
- Lipopolysaccharide is linked to the complex of BI317_04080 [wzt] + BI317_04075 [wzm] (relation type not given).
- Alkanesulfonate is linked to the complex of ssuB/BI317_05110 [ssuB]/BI317_05025 [ssuB] + BI317_17975 [ssuC]/BI317_05115 [ssuC]/BI317_05020 [ssuC] + BI317_17980 [ssuA]/BI317_05120 [ssuA]/BI317_05030 [ssuA] (relation type not given).
- Sodium cation is linked to the complex of BI317_02390 [natA] + BI317_02395 [natB] (relation type not given).
- Fe3+ is linked to BI317_19510 [afuA] (relation type not given).
- Molybdate is linked to the complex of BI317_18885 [modC] + BI317_18880 [modB] + BI317_18875 [modA] (relation type not given).
- Lipoprotein is linked to the complex of BI317_12030 [lolD] + BI317_12025 [lolC_E_F] (relation type not given).
- Putrescine is linked to the complex of BI317_10630 [potI] + potG + BI317_10595 [potF] + BI317_10625 [potH] (relation type not given).
- Lipopolysaccharide is linked to the complex of BI317_11130 [lptB] + BI317_04310 [lptG] + BI317_04305 [lptF] (relation type not given).
- Heme is linked to the complex of BI317_11555 [ccmA] + BI317_11550 [ccmB] + BI317_11545 [ccmC]/BI317_14695 [ccmC] (relation type not given).
- Maltose/Maltodextrin is linked to ugpC (relation type not given).
- Betaine/Choline/L-Proline is linked to the complex of BI317_23880 [opuA] + BI317_23875 [opuC] (relation type not given).
- Galactose oligosaccharide/Cyclomaltodextrin/Maltodextrin is linked to ugpC (relation type not given).
- Melibiose/Raffinose/Isomaltotriose is linked to ugpC (relation type not given).
- Mannitol/D-Sorbitol is linked to ugpC (relation type not given).
- D-Methionine is linked to the complex of BI317_03735 [metN] + BI317_03740 [metI] + BI317_03745 [metQ] (relation type not given).
- Sucrose/Maltose/alpha,alpha-Trehalose is linked to ugpC (relation type not given).
- Cellobiose is linked to ugpC (relation type not given).
- alpha-1,5-L-Arabinobiose/alpha-1,5-L-Arabinotriose/alpha-1,5-L-Arabinotetraose is linked to ugpC (relation type not given).
- Chitobiose is linked to ugpC (relation type not given).
- Phospholipid is linked to the complex of BI317_00015 [mlaF]/BI317_04230 [mlaF] + BI317_00020 [mlaE]/BI317_04235 [mlaE] + BI317_00030 [mlaC] + BI317_00025 [mlaD]/BI317_04225 [mlaD] + BI317_00035 [mlaB] (relation type not given).
- D-Glucose/D-Mannose is linked to ugpC (relation type not given).

## Genes
- BI317_05880: sulfate transporter subunit [K23163]
- BI317_05885: sulfate ABC transporter permease subunit CysT [K02046]
- BI317_05890: sulfate ABC transporter permease subunit CysW [K02047]
- BI317_05895: sulfate ABC transporter ATP-binding protein [K02045; EC 7.3.2.3]
- BI317_17980: aliphatic sulfonate ABC transporter substrate-binding protein [K15553]
- BI317_05120: ABC transporter substrate-binding protein [K15553]
- BI317_05030: nitrate ABC transporter substrate-binding protein [K15553]
- BI317_17975: ABC transporter permease [K15554]
- BI317_05115: ABC transporter permease [K15554]
- BI317_05020: ABC transporter permease [K15554]
- ssuB (BI317_17970): aliphatic sulfonate ABC transporter ATP-binding protein [K15555; EC 7.6.2.14]
- BI317_05110: sulfonate ABC transporter ATP-binding protein [K15555; EC 7.6.2.14]
- BI317_05025: sulfonate ABC transporter ATP-binding protein [K15555; EC 7.6.2.14]
- BI317_18875: molybdate ABC transporter substrate-binding protein [K02020]
- BI317_18880: molybdate ABC transporter permease [K02018]
- BI317_18885: molybdenum ABC transporter ATP-binding protein [K02017; EC 7.3.2.5]
- BI317_19510: ABC transporter substrate-binding protein [K02012]
- BI317_10595: spermidine/putrescine ABC transporter substrate-binding protein PotF [K11073]
- BI317_10630: putrescine ABC transporter permease PotI [K11074]
- BI317_10625: putrescine ABC transporter permease PotH [K11075]
- potG (BI317_10615): ABC transporter ATP-binding protein [K11076; EC 7.6.2.16]
- BI317_23875: amino acid ABC transporter permease [K05845]
- BI317_23880: ABC transporter ATP-binding protein [K05847; EC 7.6.2.9]
- ugpC (BI317_11975): sn-glycerol-3-phosphate ABC transporter ATP-binding protein UgpC [K10112; EC 7.5.2.-]
- BI317_00030: organic solvent ABC transporter [K07323]
- BI317_00025: outer membrane lipid asymmetry maintenance protein MlaD [K02067]
- BI317_04225: ABC transporter substrate-binding protein [K02067]
- BI317_00020: ABC transporter permease [K02066]
- BI317_04235: ABC transporter permease [K02066]
- BI317_00035: anti-sigma B factor antagonist [K07122]
- BI317_00015: ABC transporter ATP-binding protein [K02065]
- BI317_04230: ABC transporter ATP-binding protein [K02065]
- BI317_15340: phosphate ABC transporter substrate-binding protein PstS [K02040]
- BI317_15345: phosphate ABC transporter substrate-binding protein PstS [K02040]
- BI317_15350: phosphate ABC transporter permease subunit PstC [K02037]
- BI317_15355: phosphate ABC transporter, permease protein PstA [K02038]
- BI317_15360: phosphate ABC transporter ATP-binding protein [K02036; EC 7.3.2.1]
- BI317_03745: methionine ABC transporter substrate-binding protein [K02073]
- BI317_03740: metal ABC transporter permease [K02072]
- BI317_03735: methionine ABC transporter ATP-binding protein [K02071]
- BI317_04075: ABC transporter [K09690]
- BI317_04080: ABC transporter ATP-binding protein [K09691; EC 7.5.2.14]
- BI317_02395: sodium ABC transporter permease [K09696]
- BI317_02390: ABC transporter ATP-binding protein [K09697; EC 7.2.2.4]
- BI317_12025: ABC transporter permease [K09808]
- BI317_12030: lipoprotein releasing system, ATP-binding protein [K09810; EC 7.6.2.-]
- BI317_11540: heme exporter protein CcmD [K02196]
- BI317_14700: heme exporter protein CcmD [K02196]
- BI317_11545: heme ABC transporter permease [K02195]
- BI317_14695: heme ABC transporter permease [K02195]
- BI317_11550: heme exporter protein CcmB [K02194]
- BI317_11555: heme ABC transporter ATP-binding protein CcmA [K02193; EC 7.6.2.5]
- BI317_04305: LPS export ABC transporter permease LptF [K07091]
- BI317_04310: LPS export ABC transporter permease LptG [K11720]
- BI317_11130: LPS export ABC transporter ATP-binding protein [K06861; EC 7.5.2.5]
- BI317_03365: cell division protein FtsX [K09811]
- BI317_03360: cell division ATP-binding protein FtsE [K09812]
- BI317_12055: lipid A export permease/ATP-binding protein MsbA [K11085; EC 7.5.2.6]
- BI317_19615: peptidase C39 [K11004]
- BI317_22490: hypothetical protein [K13409]
- BI317_16180: multidrug ABC transporter ATP-binding protein [K18893]
- BI317_11495: thiol reductant ABC exporter subunit CydC [K16012]
- BI317_11490: thiol reductant ABC exporter subunit CydD [K16013]

This pathway is ABC transporters - Xanthomonas hortorum pv. gardneri.
KEGG pathway xga02010
Class: Environmental Information Processing > Membrane transport

The ATP-binding cassette (ABC) transporters form one of the largest known protein families, and are widespread in bacteria, archaea, and eukaryotes. They couple ATP hydrolysis to active transport of a wide variety of substrates such as ions, sugars, lipids, sterols, peptides, proteins, and drugs. The structure of a prokaryotic ABC transporter usually consists of three components; typically two integral membrane proteins each having six transmembrane segments, two peripheral proteins that bind and hydrolyze ATP, and a periplasmic (or lipoprotein) substrate-binding protein. Many of the genes for the three components form operons as in fact observed in many bacterial and archaeal genomes. On the other hand, in a typical eukaryotic ABC transporter, the membrane spanning protein and the ATP-binding protein are fused, forming a multi-domain protein with the membrane-spanning domain (MSD) and the nucleotide-binding domain (NBD).
